Pathway: Taurine and hypotaurine metabolism - Rousettus aegyptiacus (Egyptian rousette)
KEGG pathway ray00430
Organism: Rousettus aegyptiacus (Egyptian rousette) (Eukaryotes > Animals > Mammals > Chiroptera)
Projected from a reference pathway through KEGG orthologs, so not all of it need apply to this organism.
Class: Metabolism > Metabolism of other amino acids

[Reactions]
- L-Cysteine => 3-Sulfino-L-alanine. L-Cysteine + Oxygen <=> 3-Sulfino-L-alanine (R00893, EC 1.13.11.20). Catalysed by cysteine dioxygenase: CDO1 (107498159).
- L-Cysteate => Taurine. L-Cysteate <=> Taurine + CO2 (R01682, EC 4.1.1.15, 4.1.1.29). Catalysed by glutamate decarboxylase: GAD1 (107521061), 107503334, GAD2 (107500115); sulfinoalanine decarboxylase / aspartate 1-decarboxylase: CSAD (107509844), GADL1 (107508789).
- Taurine => 5-L-Glutamyl-taurine. (5-L-Glutamyl)-peptide + Taurine <=> Peptide + 5-L-Glutamyl-taurine (R01687, EC 2.3.2.2). Catalysed by gamma-glutamyltranspeptidase / glutathione hydrolase: GGT6 (107507663), GGT7 (107500788); gamma-glutamyltranspeptidase / glutathione hydrolase / leukotriene-C4 hydrolase: GGT1 (107500678), GGT5 (107500680).
- Taurine => Taurocholate. Choloyl-CoA + Taurine <=> CoA + Taurocholate (R03720, EC 2.3.1.65). Catalysed by bile acid-CoA:amino acid N-acyltransferase: 107499578, 107499579.
- 3-Sulfino-L-alanine => Hypotaurine. 3-Sulfino-L-alanine <=> Hypotaurine + CO2 (R02466, EC 4.1.1.15, 4.1.1.29). Catalysed by glutamate decarboxylase: GAD1, 107503334, GAD2; sulfinoalanine decarboxylase / aspartate 1-decarboxylase: CSAD, GADL1.
- Hypotaurine => Taurine. Hypotaurine + NADPH + H+ + Oxygen <=> Taurine + NADP+ + H2O (R12959, EC 1.8.1.-). Catalysed by dimethylaniline monooxygenase (N-oxide forming) / hypotaurine monooxygenase: FMO1 (107512036), FMO3 (107512042), FMO2 (107512043), FMO4 (107512044), FMO5 (107500968).
- Cysteamine => Hypotaurine. Cysteamine + Oxygen <=> Hypotaurine (R02467, EC 1.13.11.19). Catalysed by cysteamine dioxygenase: ADO (107517964).

[Compounds on the reference map, across all species]
Pyruvate; Acetyl-CoA; L-Glutamate; 2-Oxoglutarate; Acetate; L-Alanine; Acetaldehyde; Sulfite; L-Cysteine; Acetyl phosphate; Taurine; L-Cysteate; Hypotaurine; Sulfoacetaldehyde; 3-Sulfino-L-alanine; Cysteamine; Taurocyamine; N-Phosphotaurocyamine; Taurocholate; 2-Hydroxyethanesulfonate; 5-L-Glutamyl-taurine; Aminoacetaldehyde; Sulfoacetate; Sulfoacetyl-CoA

[Related pathways]
- Cysteine and methionine metabolism; Glutathione metabolism; Pyruvate metabolism; Sulfur metabolism
